Pathway: Ubiquinone and other terpenoid-quinone biosynthesis - Botrimarina mediterranea
KEGG pathway bmei00130
Organism: Botrimarina mediterranea (Prokaryotes > Bacteria > Planctomycetota > Botrimarina)
Derived from the reference map by orthology, which does not show that the pathway is active here.
Class: Metabolism > Metabolism of cofactors and vitamins

[Menaquinone biosynthesis, futalosine pathway (module M00930, partly present)]
1. Chorismate => 3-[(1-Carboxyvinyl)oxy]benzoate. Chorismate <=> 3-[(1-Carboxyvinyl)oxy]benzoate + H2O (R10666, EC 4.2.1.151). Catalysed by chorismate dehydratase: mqnA (Spa11_28000).
2. 3-[(1-Carboxyvinyl)oxy]benzoate => 6-Amino-6-deoxyfutalosine. S-Adenosyl-L-methionine + 3-[(1-Carboxyvinyl)oxy]benzoate + H2O <=> 6-Amino-6-deoxyfutalosine + L-Methionine + HCO3- (R10667, EC 2.5.1.120). Catalysed by aminodeoxyfutalosine synthase: mqnE_2 (Spa11_41190).
3. 6-Amino-6-deoxyfutalosine => Futalosine. 6-Amino-6-deoxyfutalosine + H2O <=> Futalosine + Ammonia (R10695, EC 3.5.4.40). Catalysed by aminodeoxyfutalosine deaminase: Spa11_27950.
4. Futalosine => Dehypoxanthine futalosine. Reaction R08587. No gene is listed for this step.
5. Dehypoxanthine futalosine => Cyclic dehypoxanthine futalosine. Dehypoxanthine futalosine + S-Adenosyl-L-methionine <=> Cyclic dehypoxanthine futalosine + 5'-Deoxyadenosine + L-Methionine (R08588, EC 1.21.98.1). Catalysed by cyclic dehypoxanthinyl futalosine synthase: mqnE_1 (Spa11_27990).
6. Cyclic dehypoxanthine futalosine => 1,4-Dihydroxy-6-naphthoate. Cyclic dehypoxanthine futalosine <=> 1,4-Dihydroxy-6-naphthoate + Glycerone (R08589, EC 4.1.99.29). Catalysed by 5,8-dihydroxy-2-naphthoate synthase: mqnD (Spa11_08790).

[Further reactions]
4-Hydroxybenzoate + all-trans-Polyprenyl diphosphate => 4-Hydroxy-3-polyprenylbenzoate. all-trans-Polyprenyl diphosphate + 4-Hydroxybenzoate <=> 4-Hydroxy-3-polyprenylbenzoate + Diphosphate (R05000, EC 2.5.1.39). Catalysed by 4-hydroxybenzoate polyprenyltransferase: ubiA (Spa11_41180).
2-Methoxy-6-all-trans-polyprenyl-1,4-benzoquinol => 5-Methoxy-2-methyl-3-(all-trans-polyprenyl)benzene-1,4-diol. S-Adenosyl-L-methionine + 2-Methoxy-6-all-trans-polyprenyl-1,4-benzoquinol <=> S-Adenosyl-L-homocysteine + 5-Methoxy-2-methyl-3-(all-trans-polyprenyl)benzene-1,4-diol (R09737, EC 2.1.1.201). Catalysed by demethylmenaquinone methyltransferase / 2-methoxy-6-polyprenyl-1,4-benzoquinol methylase: ubiE_3 (Spa11_41160).
Demethylmenaquinol => Menaquinol. Demethylmenaquinol + S-Adenosyl-L-methionine <=> Menaquinol + S-Adenosyl-L-homocysteine (R09736, EC 2.1.1.163). Catalysed by demethylmenaquinone methyltransferase / 2-methoxy-6-polyprenyl-1,4-benzoquinol methylase: ubiE_3.
4-Hydroxy-3-polyprenylbenzoate => 2-Polyprenylphenol. 2-Polyprenylphenol + CO2 <=> 4-Hydroxy-3-polyprenylbenzoate (R04985, EC 4.1.1.98). Catalysed by 4-hydroxy-3-polyprenylbenzoate decarboxylase: Spa11_03850; flavin prenyltransferase: Spa11_41170.
2-Polyprenyl-6-methoxy-1,4-benzoquinone + S-Adenosyl-L-methionine <=> 2-Polyprenyl-3-methyl-6-methoxy-1,4-benzoquinone + S-Adenosyl-L-homocysteine (R08774). Catalysed by demethylmenaquinone methyltransferase / 2-methoxy-6-polyprenyl-1,4-benzoquinol methylase: ubiE_3.
